Chromatin organisation > nucleosome remodeling > other chromatin remodeling activities > SSO1653-like group > chromatin remodeling factor (Mot1)
Gossypium hirsutum, MapMan bin assignment (PLAZA 5.0)

Identifier: 12.4.8.2.2
Parent bin: Chromatin organisation > nucleosome remodeling > other chromatin remodeling activities > SSO1653-like group

Genes assigned to this bin (2):
- Gohir.A13G159800
- Gohir.D13G165000
